Organism: Sphingobacterium paramultivorum. Proteins placed by automatic annotation (unreviewed entries).

Member: 3-deoxy-8-phosphooctulonate synthase (EC 2.5.1.55). Genes: kdsA (HS960_06615, A0A7G5E026)
  D-arabinose 5-phosphate + phosphoenolpyruvate + H2O = 3-deoxy-alpha-D-manno-2-octulosonate-8-phosphate + phosphate [RHEA:14053]

Pathway: lipopolysaccharide biosynthesis (bacterial outer membrane biogenesis) in Sphingobacterium paramultivorum.
